Organism: Mus musculus (translated from human by orthology)
Evidence: text mining, prediction, high-throughput screens or automatic expansion of pathway diagrams; not curated as such by hand

Text-mined or predicted regulation:
1. Transcription factors without a cited paper, each regulates transcription of [this gene product]: Cebpa, E2f1, E2f4, Ets1, Fos, Foxa1, Gata2, Gata3, Hnf4a, Runx1, Sox2, Stat1, Tfap2c, Tp53 [PAZAR, DoRothEA confidence D]; Ctcf [ARACNe-GTEx, PAZAR, DoRothEA confidence D]

Target: Borcs5
Identifier: Q9D920
Protein name: BLOC-1-related complex subunit 5